Sphingolipid metabolism - Herpailurus yagouaroundi (jaguarundi)
KEGG pathway pyu00600
Organism: Herpailurus yagouaroundi (jaguarundi) (Eukaryotes > Animals > Mammals > Carnivora)
Derived from the reference map by orthology, which does not show that the pathway is active here.
Class: Metabolism > Lipid metabolism

Sphingosine biosynthesis (module M00099, complete in this genome)
(1) Palmitoyl-CoA => 3-Dehydrosphinganine. Palmitoyl-CoA + L-Serine <=> 3-Dehydrosphinganine + CoA + CO2 (R01281, EC 2.3.1.50). Catalysed by serine palmitoyltransferase: SPTLC3 (121012499), SPTLC1 (121013722), SPTLC2 (121032115).
(2) 3-Dehydrosphinganine => Sphinganine. Sphinganine + NADP+ <=> 3-Dehydrosphinganine + NADPH + H+ (R02978, EC 1.1.1.102). Catalysed by 3-dehydrosphinganine reductase: KDSR (121032686).
(3) Sphinganine => Dihydroceramide. Acyl-CoA + Sphinganine <=> CoA + Dihydroceramide (R06517, EC 2.3.1.291, 2.3.1.297, 2.3.1.298, 2.3.1.299). Catalysed by sphingoid base N-stearoyltransferase: CERS1 (121011039); sphingoid base N-palmitoyltransferase: CERS6 (121030655), CERS5 (121038586); very-long-chain ceramide synthase: CERS4 (121013890), CERS2 (121021024); very-long-chain ceramide synthase / ultra-long-chain ceramide synthase: CERS3 (121042489).
(4) Dihydroceramide => N-Acylsphingosine. Dihydroceramide + 2 Ferrocytochrome b5 + Oxygen + 2 H+ <=> N-Acylsphingosine + 2 Ferricytochrome b5 + 2 H2O (R06519, EC 1.14.19.17). Catalysed by sphingolipid 4-desaturase/C4-monooxygenase: DEGS1 (121015185), DEGS2 (121032275).
(5) N-Acylsphingosine => Sphingosine. N-Acylsphingosine + H2O <=> Fatty acid + Sphingosine (R01494, EC 3.5.1.23). Catalysed by alkaline ceramidase: ACER1 (121021366), ACER2 (121034509); acid ceramidase: ASAH1 (121039724); neutral ceramidase: ASAH2 (121016558).

Lactosylceramide biosynthesis (module M00066, complete in this genome)
(1) N-Acylsphingosine => Glucosylceramide. UDP-glucose + N-Acylsphingosine <=> UDP + Glucosylceramide (R01497, EC 2.4.1.80). Catalysed by ceramide glucosyltransferase: UGCG (121034836).
(2) Glucosylceramide => Lactosylceramide. Glucosylceramide + UDP-alpha-D-galactose <=> Lactosylceramide + UDP (R03354, EC 2.4.1.274). Catalysed by beta-1,4-galactosyltransferase 6: B4GALT6 (121033035); beta-1,4-galactosyltransferase 5: B4GALT5 (121020094).

Sphingosine degradation (module M00100, complete in this genome)
(1) Sphingosine => Sphingosine 1-phosphate. Sphingosine + ATP <=> Sphingosine 1-phosphate + ADP (R01926, EC 2.7.1.91). Catalysed by sphingosine kinase: SPHK1 (121017954), SPHK2 (121018720).
(2) Sphingosine 1-phosphate => Ethanolamine phosphate. Sphingosine 1-phosphate <=> Ethanolamine phosphate + Hexadecenal (R06516, EC 4.1.2.27). Catalysed by sphinganine-1-phosphate aldolase: SGPL1 (121036747).

Sulfoglycolipids biosynthesis, ceramide/1-alkyl-2-acylglycerol => sulfatide/seminolipid (module M00067, complete in this genome)
(1) N-Acylsphingosine => Galactosylceramide. UDP-alpha-D-galactose + N-Acylsphingosine <=> UDP + Galactosylceramide (R01500, EC 2.4.1.47). Catalysed by ceramide galactosyltransferase: UGT8 (121030616).
(2) Galactosylceramide => Sulfatide. 3'-Phosphoadenylyl sulfate + Galactosylceramide <=> Adenosine 3',5'-bisphosphate + Sulfatide (R04017, EC 2.8.2.11). Catalysed by galactosylceramide sulfotransferase: GAL3ST1 (121022591).
(3) New starting compound: 1-Alkyl-2-acylglycerol => Galactosyl-1-alkyl-2-acylglycerol. 1-Alkyl-2-acylglycerol + UDP-alpha-D-galactose <=> Galactosyl-1-alkyl-2-acylglycerol + UDP (R10804, EC 2.4.1.47). Catalysed by ceramide galactosyltransferase: UGT8.
(4) Galactosyl-1-alkyl-2-acylglycerol => Seminolipid. 3'-Phosphoadenylyl sulfate + Galactosyl-1-alkyl-2-acylglycerol <=> Adenosine 3',5'-bisphosphate + Seminolipid (R10805, EC 2.8.2.11). Catalysed by galactosylceramide sulfotransferase: GAL3ST1.

Further reactions
* Dihydroceramide => Sphinganine. Dihydroceramide + H2O <=> Fatty acid + Sphinganine (R06518, EC 3.5.1.23). Catalysed by dihydroceramidase: ACER3 (121039320); acid ceramidase: ASAH1; neutral ceramidase: ASAH2.
* Sphinganine => Sphinganine 1-phosphate. ATP + Sphinganine <=> ADP + Sphinganine 1-phosphate (R02976, EC 2.7.1.91). Catalysed by sphingosine kinase: SPHK1, SPHK2.
* Sphinganine 1-phosphate => Ethanolamine phosphate. Sphinganine 1-phosphate <=> Ethanolamine phosphate + Hexadecanal (R02464, EC 4.1.2.27). Catalysed by sphinganine-1-phosphate aldolase: SGPL1.
* Sphinganine 1-phosphate => Sphinganine. Sphinganine 1-phosphate + H2O <=> Sphinganine + Orthophosphate (R06520, EC 3.1.3.4). Catalysed by phospholipid phosphatase: PLPP1 (121015910), PLPP2 (121021879), PLPP3 (121027197); sphingosine-1-phosphate phosphatase 1: SGPP1 (121031883); sphingosine-1-phosphate phosphotase 2: SGPP2 (121014504).
* Phytoceramide => Phytosphingosine. Phytoceramide + H2O <=> Fatty acid + Phytosphingosine (R06528, EC 3.5.1.23). Catalysed by acid ceramidase: ASAH1; neutral ceramidase: ASAH2.
* Ceramide 1-phosphate => N-Acylsphingosine. Ceramide 1-phosphate + H2O <=> N-Acylsphingosine + Orthophosphate (R06522, EC 3.1.3.4). Catalysed by phospholipid phosphatase: PLPP1, PLPP2, PLPP3; sphingosine-1-phosphate phosphatase 1: SGPP1; sphingosine-1-phosphate phosphotase 2: SGPP2.
* Galactosylceramide => N-Acylsphingosine. Galactosylceramide + H2O <=> D-Galactose + N-Acylsphingosine (R03617, EC 3.2.1.46). Catalysed by galactosylceramidase: GALC (121032151).
* Sphingomyelin => N-Acylsphingosine. Sphingomyelin + H2O <=> N-Acylsphingosine + Choline phosphate (R02541, EC 3.1.4.12). Catalysed by sphingomyelin phosphodiesterase: SMPD1 (121021205); sphingomyelin phosphodiesterase 2: SMPD2 (121029884); sphingomyelin phosphodiesterase 3: SMPD3 (121009698); sphingomyelin phosphodiesterase 4: SMPD4 (121021272); ectonucleotide pyrophosphatase/phosphodiesterase family member 7: ENPP7 (121018135), 121019819.
* N-Acylsphingosine <=> Sphingomyelin. N-Acylsphingosine + Phosphatidylcholine <=> Sphingomyelin + 1,2-Diacyl-sn-glycerol (R08969, EC 2.7.8.27). Catalysed by sphingomyelin synthase / ceramide phosphoethanolamine synthase / phosphatidylethanolamine phospholipase C: SGMS1 (121016560), SGMS2 (121031520).
* N-Acylsphingosine => Ceramide phosphoethanolamine. Phosphatidylethanolamine + N-Acylsphingosine <=> Ceramide phosphoethanolamine + 1,2-Diacyl-sn-glycerol (R13541, EC 2.7.8.48). Catalysed by sphingomyelin synthase / ceramide phosphoethanolamine synthase / phosphatidylethanolamine phospholipase C: SGMS1, SGMS2; ceramide phosphoethanolamine synthase / phosphatidylethanolamine phospholipase C: SAMD8 (121036820).
* Digalactosylceramide => Galactosylceramide. Digalactosylceramide + H2O <=> Galactosylceramide + D-Galactose (R04019, EC 3.2.1.22). Catalysed by alpha-galactosidase: GLA (121024958).
* Sulfatide => Galactosylceramide. Sulfatide + H2O <=> Galactosylceramide + Sulfate (R04856, EC 3.1.6.8). Catalysed by arylsulfatase A: ARSA (121040096).
* Digalactosylceramide => Digalactosylceramide sulfate. 3'-Phosphoadenylyl sulfate + Digalactosylceramide <=> Adenosine 3',5'-bisphosphate + Digalactosylceramide sulfate (R05105, EC 2.8.2.11). Catalysed by galactosylceramide sulfotransferase: GAL3ST1.
* Sphingosine => N-Acylsphingosine. Acyl-CoA + Sphingosine <=> CoA + N-Acylsphingosine (R01496, EC 2.3.1.291, 2.3.1.297, 2.3.1.298, 2.3.1.299). Catalysed by sphingoid base N-stearoyltransferase: CERS1; sphingoid base N-palmitoyltransferase: CERS6, CERS5; very-long-chain ceramide synthase: CERS4, CERS2; very-long-chain ceramide synthase / ultra-long-chain ceramide synthase: CERS3.
* Sphingosine => Psychosine. UDP-alpha-D-galactose + Sphingosine <=> UDP + Psychosine (R01928, EC 2.4.1.47). Catalysed by ceramide galactosyltransferase: UGT8.
* Psychosine => Sphingosine. Psychosine + H2O <=> D-Galactose + Sphingosine (R13179, EC 3.2.1.46). Catalysed by galactosylceramidase: GALC.
* Glucosylceramide => N-Acylsphingosine. Glucosylceramide + H2O <=> D-Glucose + N-Acylsphingosine (R01498, EC 3.2.1.45). Catalysed by glucosylceramidase: GBA1 (121015641); non-lysosomal glucosylceramidase: GBA2 (121034639).
* Lactosylceramide => Glucosylceramide. Lactosylceramide + H2O <=> Glucosylceramide + D-Galactose (R03355, EC 3.2.1.23). Catalysed by beta-galactosidase: GLB1 (121033426).
* Lactosylceramide => Lactosylceramide sulfate. 3'-Phosphoadenylyl sulfate + Lactosylceramide <=> Adenosine 3',5'-bisphosphate + Lactosylceramide sulfate (R12960, EC 2.8.2.11). Catalysed by galactosylceramide sulfotransferase: GAL3ST1.
* Lactosylceramide sulfate => Lactosylceramide. Lactosylceramide sulfate + H2O <=> Lactosylceramide + Sulfate (R12961, EC 3.1.6.8). Catalysed by arylsulfatase A: ARSA.
* Lactosylceramide sulfate => Gangliotriaosylceramide-II3 sulfate. UDP-N-acetyl-D-galactosamine + Lactosylceramide sulfate <=> UDP + Gangliotriaosylceramide-II3 sulfate (R12962, EC 2.4.1.92). Catalysed by (N-Acetylneuraminyl)-galactosylglucosylceramide N-acetylgalactosaminyltransferase: B4GALNT1 (121040864).
* Gangliotriaosylceramide-II3 sulfate => Lactosylceramide sulfate. Gangliotriaosylceramide-II3 sulfate + H2O <=> Lactosylceramide sulfate + N-Acetyl-D-galactosamine (R12963, EC 3.2.1.52). Catalysed by hexosaminidase: HEXA (121041953).
* Sphingosine 1-phosphate => Sphingosine. Sphingosine 1-phosphate + H2O <=> Sphingosine + Orthophosphate (R06521, EC 3.1.3.4). Catalysed by phospholipid phosphatase: PLPP1, PLPP2, PLPP3; sphingosine-1-phosphate phosphatase 1: SGPP1; sphingosine-1-phosphate phosphotase 2: SGPP2.
* GM4 => Galactosylceramide. Galactosylceramide + N-Acetylneuraminate <=> GM4 + H2O (R04018, EC 3.2.1.18). Catalysed by sialidase-1: NEU1 (121022340); sialidase-2/3/4: NEU4 (121014304), NEU2 (121014412), NEU3 (121039279).
* Globoside => alpha-D-Galactosyl-(1->4)-beta-D-galactosyl-(1->4)-beta-D-glucosyl-(1<->1)-ceramide. alpha-D-Galactosyl-(1->4)-beta-D-galactosyl-(1->4)-beta-D-glucosyl-(1<->1)-ceramide + N-Acetyl-D-galactosamine <=> Globoside + H2O (R04184, EC 3.2.1.52). Catalysed by hexosaminidase: HEXA.
* alpha-D-Galactosyl-(1->4)-beta-D-galactosyl-(1->4)-beta-D-glucosyl-(1<->1)-ceramide => Lactosylceramide. alpha-D-Galactosyl-(1->4)-beta-D-galactosyl-(1->4)-beta-D-glucosyl-(1<->1)-ceramide + H2O <=> D-Galactose + Lactosylceramide (R03618, EC 3.2.1.22). Catalysed by alpha-galactosidase: GLA.
* D-Galactosyl-N-acetyl-D-galactosaminyl-(N-acetylneuraminyl)-D-galactosyl-D-glucosylceramide => N-Acetyl-D-galactosaminyl-(N-acetylneuraminyl)-D-galactosyl-D-glucosylceramide. D-Galactosyl-N-acetyl-D-galactosaminyl-(N-acetylneuraminyl)-D-galactosyl-D-glucosylceramide + H2O <=> N-Acetyl-D-galactosaminyl-(N-acetylneuraminyl)-D-galactosyl-D-glucosylceramide + D-Galactose (R04633, EC 3.2.1.23). Catalysed by beta-galactosidase: GLB1.
* N-Acetyl-D-galactosaminyl-(N-acetylneuraminyl)-D-galactosyl-D-glucosylceramide => GM3. N-Acetyl-D-galactosaminyl-(N-acetylneuraminyl)-D-galactosyl-D-glucosylceramide + H2O <=> GM3 + N-Acetyl-D-galactosamine (R04586, EC 3.2.1.52). Catalysed by hexosaminidase: HEXA.
* GM3 => Lactosylceramide. Lactosylceramide + N-Acetylneuraminate <=> GM3 + H2O (R03491, EC 3.2.1.18). Catalysed by sialidase-1: NEU1; sialidase-2/3/4: NEU4, NEU2, NEU3.
* GA1 => GA2. GA1 + H2O <=> GA2 + D-Galactose (R05112, EC 3.2.1.23). Catalysed by beta-galactosidase: GLB1.
* GA2 => Lactosylceramide. GA2 + H2O <=> Lactosylceramide + N-Acetyl-D-galactosamine (R03492, EC 3.2.1.52). Catalysed by hexosaminidase: HEXA.
* D-Glucosylsphingosine => Sphingosine. D-Glucosylsphingosine + H2O <=> D-Glucose + Sphingosine (R13178, EC 3.2.1.45). Catalysed by glucosylceramidase: GBA1; non-lysosomal glucosylceramidase: GBA2.

Other genes on the map
* PSAP (121036756): prosaposin isoform X1 [K12382]
* GM2A (121045323): ganglioside GM2 activator [K12383]

Modules complete in this genome
* Lactosylceramide biosynthesis (M00066)
* Sphingosine biosynthesis (M00099)
* Sphingosine degradation (M00100)
* Sulfoglycolipids biosynthesis, ceramide/1-alkyl-2-acylglycerol => sulfatide/seminolipid (M00067)
* Ceramide biosynthesis (M00094)
